# Biosynthesis of various plant secondary metabolites - Pigmentiphaga aceris
KEGG pathway pacr00999
Organism: Pigmentiphaga aceris (Prokaryotes > Bacteria > Betaproteobacteria > Pigmentiphaga)
Derived from the reference map by orthology, which does not show that the pathway is active here.
Class: Metabolism > Biosynthesis of other secondary metabolites

Reactions:
- L-Methionine => S-Adenosyl-L-methionine. Orthophosphate + Diphosphate + S-Adenosyl-L-methionine <=> ATP + L-Methionine + H2O (R00177, EC 2.5.1.6). Catalysed by S-adenosylmethionine synthetase: FXN63_02510.
- cis-beta-D-Glucosyl-2-hydroxycinnamate => cis-2-Hydroxycinnamate. cis-beta-D-Glucosyl-2-hydroxycinnamate + H2O <=> cis-2-Hydroxycinnamate + D-Glucose (R04998, EC 3.2.1.21). Catalysed by beta-glucosidase: bglX (FXN63_18550).
- 3-Dehydroshikimate => 3,5-Dehydroshikimate. 3-Dehydroshikimate + NADP+ <=> 3,5-Dehydroshikimate + NADPH + H+ (R12885, EC 1.1.1.25). Catalysed by shikimate dehydrogenase: aroE (FXN63_03775).
